L-histidine biosynthesis in Helicobacter magdeburgensis

Class: Amino-acid biosynthesis. Proteins placed by automatic annotation (unreviewed entries).

Sub-pathway: L-histidine from 5-phospho-alpha-D-ribose 1-diphosphate
Step 1 of 9: ATP phosphoribosyltransferase (EC 2.4.2.17). Genes: hisG (LS74_002275, A0A4U8T2D0)
  1-(5-phospho-beta-D-ribosyl)-ATP + diphosphate = 5-phospho-alpha-D-ribose 1-diphosphate + ATP [RHEA:18473]
Step 3 of 9: phosphoribosyl-AMP cyclohydrolase (EC 3.5.4.19); phosphoribosyl-ATP diphosphatase (EC 3.6.1.31). Genes: hisI (LS74_003855, A0A4U8T0I1)
  1-(5-phospho-beta-D-ribosyl)-5'-AMP + H2O = 1-(5-phospho-beta-D-ribosyl)-5-[(5-phospho-beta-D-ribosylamino)methylideneamino]imidazole-4-carboxamide [RHEA:20049]
  1-(5-phospho-beta-D-ribosyl)-ATP + H2O = 1-(5-phospho-beta-D-ribosyl)-5'-AMP + diphosphate + H(+) [RHEA:22828]
Step 4 of 9: 1-(5-phosphoribosyl)-5-[(5-phosphoribosylamino)methylideneamino]imidazole-4-carboxamide isomerase (EC 5.3.1.16). Genes: hisA (LS74_004590, A0A4U8SZU5)
  1-(5-phospho-beta-D-ribosyl)-5-[(5-phospho-beta-D-ribosylamino)methylideneamino]imidazole-4-carboxamide = 5-[(5-phospho-1-deoxy-D-ribulos-1-ylimino)methylamino]-1-(5-phospho-beta-D-ribosyl)imidazole-4-carboxamide [RHEA:15469]
Step 5 of 9: imidazole glycerol-phosphate synthase (EC 4.3.2.10). Genes: hisF (LS74_002890, A0A4U8T160)
  5-[(5-phospho-1-deoxy-D-ribulos-1-ylimino)methylamino]-1-(5-phospho-beta-D-ribosyl)imidazole-4-carboxamide + L-glutamine = D-erythro-1-(imidazol-4-yl)glycerol 3-phosphate + 5-amino-1-(5-phospho-beta-D-ribosyl)imidazole-4-carboxamide + L-glutamate + H(+) [RHEA:24793]
Step 5 of 9: imidazole glycerol-phosphate synthase (EC 4.3.2.10); glutaminase (EC 3.5.1.2). Genes: hisH (LS74_004035, A0A4U8T2V9)
  5-[(5-phospho-1-deoxy-D-ribulos-1-ylimino)methylamino]-1-(5-phospho-beta-D-ribosyl)imidazole-4-carboxamide + L-glutamine = D-erythro-1-(imidazol-4-yl)glycerol 3-phosphate + 5-amino-1-(5-phospho-beta-D-ribosyl)imidazole-4-carboxamide + L-glutamate + H(+) [RHEA:24793]
  L-glutamine + H2O = L-glutamate + NH4(+) [RHEA:15889]
Step 6 of 9: imidazoleglycerol-phosphate dehydratase (EC 4.2.1.19). Genes: hisB (LS74_003400, A0A4U8T3X9)
  D-erythro-1-(imidazol-4-yl)glycerol 3-phosphate = 3-(imidazol-4-yl)-2-oxopropyl phosphate + H2O [RHEA:11040]
Step 7 of 9: histidinol-phosphate transaminase (EC 2.6.1.9). Genes: hisC (LS74_004775, A0A4U8T005)
  L-histidinol phosphate + 2-oxoglutarate = 3-(imidazol-4-yl)-2-oxopropyl phosphate + L-glutamate [RHEA:23744]
Step 8 of 9: histidinol-phosphatase (EC 3.1.3.15). Genes: LS74_000565 (A0A4U8T5I4)
  L-histidinol phosphate + H2O = L-histidinol + phosphate [RHEA:14465]
Step 9 of 9: histidinol dehydrogenase (EC 1.1.1.23). Genes: hisD (LS74_000530, A0A4U8T2Z8)
  L-histidinol + 2 NAD(+) + H2O = L-histidine + 2 NADH + 3 H(+) [RHEA:20641]
